Aminoacyl-tRNA synthetases in Candidatus Saccharimonas aalborgensis

Genome GCF_000392435.1 (Other_Bacteria); 21 of 26 orthologous groups present.

- AlaS, Alanyl-tRNA synthetase (COG0013; EC 6.1.1.7): L336_RS01350 (WP_015641418.1, 644 aa)
  tRNA(Ala) + L-alanine + ATP = L-alanyl-tRNA(Ala) + AMP + diphosphate
- ArgS, Arginyl-tRNA synthetase (COG0018; EC 6.1.1.19): L336_RS02955 (WP_041191271.1, 559 aa)
  tRNA(Arg) + L-arginine + ATP = L-arginyl-tRNA(Arg) + AMP + diphosphate
- AspS, Aspartyl-tRNA synthetase (COG0173; EC 6.1.1.12): L336_RS02065 (WP_015641554.1, 594 aa)
  tRNA(Asp) + L-aspartate + ATP = L-aspartyl-tRNA(Asp) + AMP + diphosphate
- CysS, Cysteinyl-tRNA synthetase (COG0215; EC 6.1.1.16): L336_RS04765 (WP_015642079.1, 489 aa)
  tRNA(Cys) + L-cysteine + ATP = L-cysteinyl-tRNA(Cys) + AMP + diphosphate
- GatA, Asp-tRNAAsn/Glu-tRNAGln amidotransferase A subunit or related amidase (COG0154; EC 6.3.5.7): L336_RS00395 (WP_015641237.1, 467 aa)
  L-glutamyl-tRNA(Gln) + L-glutamine + ATP + H2O = L-glutaminyl-tRNA(Gln) + L-glutamate + ADP + phosphate + H(+)
- GatB, Asp-tRNAAsn/Glu-tRNAGln amidotransferase B subunit (COG0064): L336_RS00385 (WP_015641235.1, 485 aa)
- GatC, Asp-tRNAAsn/Glu-tRNAGln amidotransferase C subunit (COG0721): L336_RS00400 (WP_015641238.1, 96 aa)
- GRS1, Glycyl-tRNA synthetase (COG0423; EC 6.1.1.14): L336_RS04025 (WP_015641937.1, 454 aa)
  tRNA(Gly) + glycine + ATP = glycyl-tRNA(Gly) + AMP + diphosphate
- HisS, Histidyl-tRNA synthetase (COG0124; EC 6.1.1.21): L336_RS00130 (WP_015641188.1, 476 aa)
  tRNA(His) + L-histidine + ATP = L-histidyl-tRNA(His) + AMP + diphosphate + H(+)
- IleS, Isoleucyl-tRNA synthetase (COG0060; EC 6.1.1.5): L336_RS03740 (WP_015641879.1, 954 aa)
  tRNA(Ile) + L-isoleucine + ATP = L-isoleucyl-tRNA(Ile) + AMP + diphosphate
- LeuS, Leucyl-tRNA synthetase (COG0495; EC 6.1.1.4): L336_RS05470 (WP_237738785.1, 957 aa)
  tRNA(Leu) + L-leucine + ATP = L-leucyl-tRNA(Leu) + AMP + diphosphate
- LysU, Lysyl-tRNA synthetase (class II) (COG1190; EC 6.1.1.6): L336_RS03880 (WP_015641908.1, 502 aa)
  tRNA(Lys) + L-lysine + ATP = L-lysyl-tRNA(Lys) + AMP + diphosphate
- MetG, Methionyl-tRNA synthetase (COG0143; EC 6.1.1.10): L336_RS01385 (WP_015641425.1, 498 aa)
  tRNA(Met) + L-methionine + ATP = L-methionyl-tRNA(Met) + AMP + diphosphate
- PheS, Phenylalanyl-tRNA synthetase alpha subunit (COG0016; EC 6.1.1.20): L336_RS00580 (WP_015641274.1, 347 aa)
  tRNA(Phe) + L-phenylalanine + ATP = L-phenylalanyl-tRNA(Phe) + AMP + diphosphate + H(+)
- PheT, Phenylalanyl-tRNA synthetase beta subunit (COG0072; EC 6.1.1.20): L336_RS00560 (WP_015641270.1, 838 aa)
  tRNA(Phe) + L-phenylalanine + ATP = L-phenylalanyl-tRNA(Phe) + AMP + diphosphate + H(+)
- ProS, Prolyl-tRNA synthetase (COG0442; EC 6.1.1.15): L336_RS03865 (WP_015641905.1, 413 aa)
  tRNA(Pro) + L-proline + ATP = L-prolyl-tRNA(Pro) + AMP + diphosphate
- SerS, Seryl-tRNA synthetase (COG0172; EC 6.1.1.11): L336_RS03900 (WP_015641912.1, 414 aa)
  (1) tRNA(Ser) + L-serine + ATP = L-seryl-tRNA(Ser) + AMP + diphosphate + H(+). (2) tRNA(Sec) + L-serine + ATP = L-seryl-tRNA(Sec) + AMP + diphosphate + H(+)
- TrpS, Tryptophanyl-tRNA synthetase (COG0180; EC 6.1.1.2): L336_RS05075 (WP_015642137.1, 343 aa)
  tRNA(Trp) + L-tryptophan + ATP = L-tryptophyl-tRNA(Trp) + AMP + diphosphate + H(+)
- TyrS, Tyrosyl-tRNA synthetase (COG0162; EC 6.1.1.1): L336_RS00225 (WP_015641205.1, 404 aa)
  tRNA(Tyr) + L-tyrosine + ATP = L-tyrosyl-tRNA(Tyr) + AMP + diphosphate + H(+)
- ThrS, Threonyl-tRNA synthetase (COG0441; EC 6.1.1.3): L336_RS03445 (WP_015641828.1, 606 aa)
  tRNA(Thr) + L-threonine + ATP = L-threonyl-tRNA(Thr) + AMP + diphosphate + H(+)
- ValS, Valyl-tRNA synthetase (COG0525; EC 6.1.1.9): L336_RS02835 (WP_128817292.1, 863 aa)
  tRNA(Val) + L-valine + ATP = L-valyl-tRNA(Val) + AMP + diphosphate
Not found in this genome: AsnS (COG0017), GlyS (COG0751), GlyQ (COG0752), LysS (COG1384), SepRS (COG2024)
